Enzyme classification > EC_4 lyases > EC_4.1 carbon-carbon lyase
Davidia involucrata, MapMan bin assignment (PLAZA 5.0)

Identifier: 50.4.1
Parent bin: Enzyme classification > EC_4 lyases

Genes assigned to this bin (6):
Dinv13136, Dinv01959, Dinv13135, Dinv04635, Dinv19833, Dinv09641
